CTP biosynthesis via de novo pathway in Mycolicibacterium elephantis DSM 44368

Class: Pyrimidine metabolism. Proteins placed by automatic annotation (unreviewed entries).

Sub-pathway: UDP from UMP (UMPK route)
Step 1 of 1: UMP kinase (EC 2.7.4.22). Genes: pyrH (MELE44368_12465, A0A439DYD9)
  UMP + ATP = UDP + ADP [RHEA:24400]

Sub-pathway: CTP from UDP
Step 2 of 2: CTP synthase (glutamine hydrolyzing) (EC 6.3.4.2). Genes: pyrG (MELE44368_25035, A0A439DQ35)
  UTP + L-glutamine + ATP + H2O = CTP + L-glutamate + ADP + phosphate + 2 H(+) [RHEA:26426]
  L-glutamine + H2O = L-glutamate + NH4(+) [RHEA:15889]
  UTP + NH4(+) + ATP = CTP + ADP + phosphate + 2 H(+) [RHEA:16597]
